WDR87
Organism: Homo sapiens
Evidence: text mining, prediction, high-throughput screens or automatic expansion of pathway diagrams; not curated as such by hand
Identifier: Q6ZQQ6
Protein name: WD repeat-containing protein 87

Text-mined or predicted regulation:
- Transcription factors without a cited paper, each regulates transcription of WDR87: CTCF, E2F1, E2F4, EGR1, HNF4A, PRDM14 [PAZAR, DoRothEA confidence D]; SPI1 [ENCODE-proximal]

Intercellular roles and location: intracellular, transmembrane